2490856.3 (emmamglass/ProbioticsAndWomensHealth), a genome-scale metabolic model of Paenibacillus oralis: subsystems with one or two reactions
The model file names no subsystems; reactions are grouped by the subsystem or pathway that their identifiers have in BiGG, VMH, KEGG or MetaCyc, so a group may be only a fragment of its pathway.
Identifiers like srn:A4G23_00481 are KEGG genes, often of other species, which seem to stand in for this genome's matching genes.

Polyketide sugar unit biosynthesis
- L-Glutamate + dTDP-3-oxo-4,6-dideoxy-D-glucose <-> dTDP-3-amino-3,4,6-trideoxy-D-glucose + 2-Oxoglutarate in the cytosol. Dtdp-3-Amino-3,4,6-Trideoxy-D-Glucose:2-Oxoglutarate Aminotransferase (EC 2.6.1.-), encoded by srn:A4G23_00481.
- dTDP-3,4-dioxo-2,6-dideoxy-D-glucose + NADPH + H+ <-> dTDP-4-oxo-2,6-dideoxy-D-glucose + NADP in the cytosol. dTDP-4-oxo-2,6-dideoxy-D-glucose:NADP+ 3-oxidoreductase (EC 1.1.1.-), encoded by paeh:H70357_22130.

molybdenum cofactor biosynthesis
- Molybdopterin + ATP <-> 5'-O-{[({[(5aR,8R,9aR)-2-amino-4-oxo-6-sulfanyl-7-sulfido-3,5,5a,8,9a,10-hexahydro-4H-pyrano[3,2-g]pteridin-8-yl]methoxy}phosphinato)oxy]phosphinato}adenosine + PPi in the cytosol. ATP:molybdopterin adenylyltransferase (EC 2.7.7.75), encoded by plen:EIM92_17365 or pkb:B4V02_18995.
- Molybdate + 5'-O-{[({[(5aR,8R,9aR)-2-amino-4-oxo-6-sulfanyl-7-sulfido-3,5,5a,8,9a,10-hexahydro-4H-pyrano[3,2-g]pteridin-8-yl]methoxy}phosphinato)oxy]phosphinato}adenosine + H+ <-> Mo-molybdopterin + AMP + H2O in the cytosol. Adenylyl-Molybdopterin:Molybdate Molybdate Transferase (Amp-Forming) (EC 2.10.1.1), encoded by dde:Dde_3228 or bub:BW23_5492 or plen:EIM92_15715 or lxl:KDY119_02433 or iva:Isova_2221 or vsa:VSAL_I1397 or aai:AARI_04680 or jaz:YQ44_04480.

Biosynthesis of ansamycins
- ribose-5-phosphate + Aminofructose 6-phosphate <-> Iminoerythrose 4-phosphate + Sedoheptulose7-phosphate in the cytosol. 1-deoxy-1-imino-D-erythrose 4-phosphate synthase (EC 2.2.1.1), encoded by apv:Apar_0129 or pms:KNP414_03121 or bli:BL01777 or paen:P40081_27900 or pmw:B2K_17340 or paeh:H70357_26150 or blh:BaLi_c05160 or plut:EI981_21810.

Carbon fixation in photosynthetic organisms
- D-fructose-6-phosphate + Glyceraldehyde3-phosphate <-> D-Erythrose4-phosphate + D-Xylulose5-phosphate in the cytosol. Transketolase, Putative (EC 2.2.1.1), encoded by apv:Apar_0129 or pms:KNP414_03121 or bli:BL01777 or paen:P40081_27900 or pmw:B2K_17340 or paeh:H70357_26150 or blh:BaLi_c05160 or plut:EI981_21810.
- Glycerone-phosphate + D-Erythrose4-phosphate <-> Sedoheptulose 1,7-bisphosphate in the cytosol. Sedoheptulose 1,7-Bisphosphate D-Glyceraldehyde-3-Phosphate-Lyase (EC 4.1.2.-, 4.1.2.13), encoded by pgm:PGRAT_23520 or str:Sterm_2749 or plut:EI981_00585.

Aminoacyl-tRNA biosynthesis
- Glu-tRNA(Gln) + H2O + ATP + L-Glutamine <-> Gln-tRNA(Gln) + ADP + Phosphate + L-Glutamate + H+ in the cytosol. Glu-Trna(Gln):L-Glutamine Amido-Ligase(Adp-Forming) (EC 6.3.5.7), encoded by plen:EIM92_08295 or pyg:AWM70_15430 or pyg:AWM70_15420 or ert:EUR_22340.
- Asn-tRNA(Asn) + ADP + Phosphate + L-Glutamate + 2 H+ <-> Asp-tRNA(Asn) + H2O + ATP + L-Glutamine in the cytosol. Asp-tRNA(Asn):L-glutamine amido-ligase (ADP-forming) (EC 6.3.5.6), encoded by plen:EIM92_08295 or pyg:AWM70_15430 or pyg:AWM70_15420 or ert:EUR_22340.

Arachidonic acid metabolism
- 15(S)-HPETE + 2 GSH -> Oxidized glutathione + 15(S)-HETE + H2O in the cytosol. Glutathione: 15-HPETE oxidoreductase (EC 1.11.1.9), encoded by pyg:AWM70_20205 or plut:EI981_23315 or psab:PSAB_08855 or gma:AciX8_2858 or mboi:DQF64_10845.
- 5(S)-HPETE + 2 GSH -> 5-HETE + H2O + Oxidized glutathione in the cytosol. Glutathione: 5-HPETE oxidoreductase (EC 1.11.1.9), encoded by pyg:AWM70_20205 or plut:EI981_23315 or psab:PSAB_08855 or gma:AciX8_2858 or mboi:DQF64_10845.

Ether lipid metabolism
- Plasmenylethanolamine + H2O <-> Aminoethanol + 2-Acyl-1-(1-alkenyl)-sn-glycero-3-phosphate + H+ in the cytosol. R07385 (EC 3.1.4.4), encoded by mcg:GL4_0147.

citrate lyase activation
- Dephospho-CoA + ATP <-> 2'-(5''-triphosphoribosyl)-3'-dephospho-CoA + Adenine in the cytosol. Atp:3'-Dephospho-Coa 5-Triphosphoribosyltransferase (EC 2.4.2.52, 2.7.8.25), encoded by dor:Desor_4454 or auh:AWM75_07060 or capr:EQM14_02675 or pkb:B4V02_05795.

Glycosphingolipid biosynthesis - ganglio series
- GM2 + H2O <-> N-Acetyl-beta-D-galactosamine + GM3 in the cytosol. N-Acetyl-D-galactosaminyl-(N-acetylneuraminyl)-D-galactosyl-D- glucosylceramide N-acetylhexosaminohydrolase (EC 3.2.1.52), encoded by gym:GYMC10_3181 or slr:L21SP2_3002 or spn:SP_0057 or plw:D5F53_14525 or pyg:AWM70_12160 or pchi:PC41400_19405.

Biosynthesis of unsaturated fatty acids
- 3-Oxostearoyl-CoA + NADPH + H+ <-> 3-Hydroxystearoyl-CoA + NADP in the cytosol. rxn07573 (EC 1.1.1.-), encoded by rmr:Rmar_2450 or gjf:M493_17165 or lacy:A4V08_16285 or pdu:PDUR_20445 or sthr:BXT84_08025 or bprl:CL2_06930 or pchi:PC41400_26420 or plw:D5F53_31075 or shu:SHYC_08260 or play:DNR44_017515 or dwd:DSCW_59060 or plut:EI981_17475 or pta:HPL003_17260 or plen:EIM92_08780 or spoa:EQM13_17665 or pih:UB51_11375 or pvo:PVOR_26790 or bal:BACI_c33420 or lyg:C1N55_04725 or bcoh:BC6307_00505 or dto:TOL2_C03820 or pbk:Back11_60480 or plut:EI981_18025 or pdu:PDUR_08185 or dwd:DSCW_59070 or bbev:BBEV_2305 or psi:S70_01515 or pchi:PC41400_01460 or pdh:B9T62_21905 or bst:GYO_3594.

S-methyl-5'-thioadenosine degradation III
- H2O + H+ + 5-Methylthioadenosine <-> 5'-Deoxy-5'-methylthioinosine + NH3 in the cytosol. S-Methyl-5'-Thioadenosine Amidohydrolase (EC 3.5.4.31), encoded by plen:EIM92_14445 or pxl:BS614_20965.

lactose degradation II
- 3-Ketolactose + H2O <-> 3-Keto-beta-D-galactose + beta-D-Glucose in the cytosol. 3-Ketolactose Hydrolase (EC 3.2.1.23), encoded by pms:KNP414_06207 or nmk:CHR53_25525 or cbat:M666_09710 or pbj:VN24_18175 or cchv:BTM20_11505 or pri:PRIO_5423 or grc:GI584_08315 or plen:EIM92_09310 or fgg:FSB75_17425 or lrs:PX52LOC_03356 or sor:SOR_0699 or plw:D5F53_16390 or taj:C1A40_05145 or tth:TT_P0220 or nao:Y958_30200 or pmw:B2K_29645 or tsc:TSC_c19250.

C5-Branched dibasic acid metabolism
- H+ + cis-Aconitate -> Itaconate + CO2 in the cytosol. cis-Aconitate carboxy-lyase (EC 4.1.1.6), encoded by bhz:ACR54_00754.
- Itaconate + ATP + CoA <-> Itaconyl-CoA + ADP + Phosphate in the cytosol. Itaconate--CoA ligase (ADP-forming) (EC 6.2.1.5), encoded by asc:ASAC_1072 or plen:EIM92_17915 or plen:EIM92_17910.

Penicillin and cephalosporin biosynthesis
- Cephalosporin C + H2O <-> Deacetylcephalosporin C + Acetate + H+ in the cytosol. Cephalosporin-C acetylhdrolase (EC 3.1.1.41), encoded by coh:EAV92_14320 or tco:Theco_1700 or plen:EIM92_12155.

Caprolactam degradation
- 2-Oxepanone + H2O -> 6-Hydroxyhexanoate + H+ in the cytosol. epsilon-Caprolactone lactonohydrolase (EC 3.1.1.-, 3.1.1.17), encoded by lmoi:VV02_08280 or psl:Psta_4204 or pact:CA264_17165 or lmoi:VV02_16325 or pmob:HG718_09215.
- N-Cyclohexylformamide + H+ <-> Cyclohexyl isocyanide + H2O in the cytosol. N-cyclohexylformamide hydro-lyase (EC 4.2.1.103), encoded by ppol:X809_05055 or sig:N596_05725 or aja:AJAP_16760 or pow:IJ21_33770.

cyanate degradation
- H+ + H2CO3 <-> H2O + CO2 in the cytosol. Carbonic acid hydro-lyase (EC 4.2.1.1), encoded by pdg:BCM40_11760 or asip:AQUSIP_11000 or gor:KTR9_4506 or app:CAP2UW1_4334 or plut:EI981_11080 or lpk:LACPI_1361.

Carbon fixation pathways in prokaryotes
- Propionyl-CoA + NADP <-> Acrylyl-CoA + NADPH + H+ in the cytosol. Propanoyl-Coa:Nadp+ 2-Oxidoreductase, Nucleus (EC 1.3.1.-, 1.3.1.84), encoded by mbd:MEBOL_000911 or gyc:GYMC61_2219 or plut:EI981_17335.
- NAD + Succinate <-> NADH + H+ + Fumarate in the cytosol. Nadh-Dependent Fumarate Reductase (EC 1.3.1.6), encoded by aae:aq_835.

superpathway of seleno-compound metabolism
- O-Acetyl-L-serine + Selenide <-> Selenocysteine + Acetate in the cytosol. O3-Acetyl-L-serine acetate-lyase (adding hydrogen sulfide) (EC 2.5.1.47), encoded by plen:EIM92_09620 or plut:EI981_00335 or pfla:Pflav_073950.

N-Glycan biosynthesis
- Dolichyl phosphate + H+ + GDP-mannose <-> Dolichyl phosphate D-mannose + GDP in the cytosol. GDPmannose:dolichyl-phosphate O-beta-D-mannosyltransferase (EC 2.4.1.83), encoded by fnu:FN1094 or gtl:EP073_13360 or cag:Cagg_0825 or tlt:OCC_05049 or pta:HPL003_04140 or roo:G5S37_17040 or syj:D082_26990.
- UDP-glucose + H+ + Dolichyl phosphate <-> Dolichyl beta-D-glucosyl phosphate + UDP in the cytosol. Dolichyl-phosphate beta-glucosyltransferase (EC 2.4.1.117), encoded by cap:CLDAP_13970.

beta-alanine biosynthesis II
- ATP + CoA + Propionate -> PPi + AMP + H+ + Propionyl-CoA in the cytosol. Propionate--Coa Ligase (EC 6.2.1.1, 6.2.1.17), encoded by pkb:B4V02_13245 or plut:EI981_09145.

Biosynthesis of type II polyketide products
- (S)-DNPA + 2 H+ <-> 5-Deoxodihydrokalafungin in the cytosol. rxn04527, encoded by sdv:BN159_2506.
- Plicamycin -> 4'-keto-mithramycin + 2 H+ in the cytosol. R09354, encoded by ag:CAK50787.

Biosynthesis of siderophore group nonribosomal peptides
- H2O + Isochorismate <-> Pyruvate + 2,3-Dihydroxy-2,3-dihydrobenzoate in the cytosol. Isochorismate pyruvate-hydrolase (EC 3.3.2.1), encoded by pvo:PVOR_24574.
- 2,3-Dihydroxy-2,3-dihydrobenzoate + NAD -> 2,3-Dihydroxybenzoate + NADH + H+ in the cytosol. (2S,3S)-2,3-dihydro-2,3-dihydroxybenzoate:NAD+ oxidoreductase (EC 1.3.1.28), encoded by gym:GYMC10_4577.

D-Alanine metabolism
- L-Alanine <-> D-Alanine in the cytosol. ALAR (EC 5.1.1.1), encoded by plut:EI981_22075 or pbk:Back11_36330 or pbj:VN24_07185 or rrs:RoseRS_2559.
- ATP + 2 D-Alanine -> ADP + Phosphate + H+ + Ala-Ala in the cytosol. ALAALAr (EC 6.3.2.4), encoded by csu:CSUB_C0972 or plen:EIM92_00260 or pyg:AWM70_07205.

4-hydroxyphenylacetate degradation
- 4-Hydroxy-2-ketopimelate <-> Pyruvate + 4-Oxobutanoate in the cytosol. 4-Hydroxy-2-Oxo-Heptandioate Succinate Semialdehyde-Lyase (Pyruvate-Forming) (EC 4.1.2.-, 4.1.2.52), encoded by pol:Bpro_4781.

Lysine degradation
- Acetoacetate + Butyryl-CoA <-> Acetoacetyl-CoA + Butyrate in the cytosol. Butanoyl-CoA:acetoacetate CoA-transferase (EC 2.8.3.9), encoded by pta:HPL003_14110 or ppm:PPSC2_06045 or pft:JBW_00416 or pft:JBW_00071.

glycerol degradation V
- Phosphoenolpyruvate + Glycerone -> Pyruvate + Glycerone-phosphate in the cytosol. Phosphoenolpyruvate:glycerone phosphotransferase (EC 2.7.1.121), encoded by mmed:Mame_02107 or cmi:CMM_1827 or orb:IPMB12_08415 or mih:BJP65_03905 or svi:Svir_29360 or rhr:CKA34_20025 or rfs:C1I64_08745 or str:Sterm_3210.

base-degraded thiamine salvage
- NH3 + Toxopyrimidine -> (4-amino-2-methylpyrimidin-5-yl)methanaminium + H2O + H+ in the cytosol. 4-amino-5-aminomethyl-2-methylpyrimidine aminohydrolase (EC 3.5.99.2), encoded by pkb:B4V02_05675.

unsaturated, even numbered fatty acid beta-oxidation
- 3-Hydroxybutanoyl-CoA <-> H2O + Crotonyl-CoA in the cytosol. Atech2 (EC 4.2.1.119, 4.2.1.17, 4.2.1.55), encoded by dex:HWD60_13890.

Polycyclic aromatic hydrocarbon degradation
- Phthalate + NADH + O2 + H+ -> Phthalate 3,4-cis-dihydrodiol + NAD in the cytosol. R09227 (EC 1.14.12.-), encoded by msp:Mspyr1_01440.
- Phthalate-4,5-cis-dihydrodiol + NAD -> 4,5-Dihydroxyphthalate + NADH + H+ in the cytosol. Cis-4,5-Dihydroxycyclohexa-1(6),2-Diene-1,2-Dicarboxylate:Nad+ Oxidoreductase (EC 1.3.1.64), encoded by ppsc:EHS13_03485.

fructoselysine and psicoselysine degradation
- fructoselysine + ATP <-> Fructoselysine 6-phosphate + ADP + H+ in the cytosol. rxn11510 (EC 2.7.1.-, 2.7.1.218), encoded by ppoy:RE92_04045 or ppeo:ABE82_03575 or pri:PRIO_6652.

enterobacterial common antigen biosynthesis
- UDP-N-acetylglucosamine + Undecaprenylphosphate <-> Undecaprenyl diphospho N-acetyl-glucosamine + UMP in the cytosol. Udp-N-Acetyl-D-Glucosamine:Undecaprenyl-Phosphate N-Acetyl-D-Glucosamine Phosphotransferase (EC 2.7.8.33), encoded by pste:PSTEL_03450 or plen:EIM92_06465.

Naphthalene degradation
- (2-Naphthyl)methanol + NAD <-> 2-Naphthaldehyde + NADH + H+ in the cytosol. Alcohol:Nad+ Oxidoreductase (EC 1.1.1.1), encoded by ckl:CKL_1077 or reh:H16_B1699 or hya:HY04AAS1_1631 or pkb:B4V02_23625 or plen:EIM92_13435 or bce:BC3498 or bur:Bcep18194_B2077 or paen:P40081_21210 or ppol:X809_28720 or ppq:PPSQR21_025320.
- 1-Naphthalenemethanol + NAD <-> 1-Naphthaldehyde + NADH + H+ in the cytosol. 1-Hydroxymethylnaphthalene:Nad+ Oxidoreductase (EC 1.1.1.1), encoded by ckl:CKL_1077 or reh:H16_B1699 or hya:HY04AAS1_1631 or pkb:B4V02_23625 or plen:EIM92_13435 or bce:BC3498 or bur:Bcep18194_B2077 or paen:P40081_21210 or ppol:X809_28720 or ppq:PPSQR21_025320.

Synthesis and degradation of ketone bodies
- H+ + Acetoacetate -> Acetone + CO2 in the cytosol. Acetoacetate Carboxy-Lyase (Acetone-Forming) (EC 4.1.1.4), encoded by paih:ASL14_05605.

superpathway of (Kdo)2-lipid A biosynthesis
- D-Ribulose5-phosphate <-> D-Arabinose5-phosphate in the cytosol. D-Arabinose-5-Phosphate Aldose-Ketose-Isomerase (EC 5.3.1.13), encoded by csr:Cspa_c45630 or ciu:G4D55_19960.

Biosynthesis of 12-, 14- and 16-membered macrolides
- dTDP-L-mycarose + Demethyllactenocin <-> Demethylmacrocin + dTDP in the cytosol. Dtdp-L-Mycarose:Demethyllactenocin 4'-O-Alpha-Mycarosyltransferase (EC 2.4.1.-), encoded by ag:AAD41824.

Biosynthesis of vancomycin group antibiotics
- dTDP-3-amino-2,3,6-trideoxy-D-threo-hexopyranos-4-ulose + S-Adenosyl-L-methionine -> dTDP-3-amino-2,3,6-trideoxy-C-methyl-D-erythro-hexopyranos-4-ulose + S-Adenosyl-homocysteine + H+ in the cytosol. rxn04476, encoded by ahm:TL08_05820.

pyruvate fermentation to acetate and lactate I
- NAD + CoA + Pyruvate <-> NADH + CO2 + Acetyl-CoA in the cytosol. Pyruvate Dehydrogenase (EC 1.2.1.-, 1.2.1.M10, 1.2.4.1), encoded by vmo:VMUT_1161 or plen:EIM92_15555 or plut:EI981_11420 or ppoy:RE92_08585 or mgy:MGMSRv2__3601 or plut:EI981_09965 or plut:EI981_11410 or btp:D805_1779 or plut:EI981_11415.

nylon-6 oligomer degradation
- N-(6-Aminohexanoyl)-6-aminohexanoate + H2O <-> 2 Epsilcapramine in the cytosol. N-(6-Aminohexanoyl)-6-aminohexanoate amidohydrolase (EC 3.5.1.46), encoded by ag:BAA05087.

acetyl-CoA fermentation to butanoate II
- 3-Hydroxybutanoyl-CoA + NADP <-> NADPH + H+ + Acetoacetyl-CoA in the cytosol. (S)-3-Hydroxybutanoyl-CoA:NADP+ oxidoreductase (EC 1.1.1.157, 1.1.1.36), encoded by plut:EI981_10580.

Sesquiterpenoid and triterpenoid biosynthesis
- Supraene + H2O -> 22-Hopanol in the cytosol. squalene mutase (cyclizing) (EC 4.2.1.129), encoded by mff:MFFC18_46730 or gpi:GPICK_04085.
- Supraene -> Diploptene in the cytosol. squalene mutase (cyclizing) (EC 5.4.99.17), encoded by mff:MFFC18_46730 or gpi:GPICK_04085.

superpathway of cytosolic glycolysis (plants), pyruvate dehydrogenase and TCA cycle
- NAD + CoA + 2-Oxoglutarate <-> NADH + CO2 + Succinyl-CoA in the cytosol. 2-Oxoglutarate dehydrogenase complex (EC 1.2.1.M9, 1.2.4.2, 1.8.1.4), encoded by plut:EI981_11420 or ppoy:RE92_08585 or mgy:MGMSRv2__3601 or plut:EI981_09965 or btp:D805_1779.

vancomycin resistance I
- ATP + D-Alanine + D-Lactate <-> (2R)-2-(D-Alanyloxy)propanoic acid + ADP + Phosphate in the cytosol. D-Alanine:(R)-Lactate Ligase (Adp-Forming) (EC 6.1.2.1), encoded by amic:Ami3637_13565.

Flavone and flavonol biosynthesis
- Luteolin 7-O-[beta-D-glucuronosyl-(1->2)-beta-D-glucuronide]-4'-O-beta-D- glucuronide + H2O <-> Luteolin 7-O-beta-D-diglucuronide + beta-D-Glucuronic acid in the cytosol. beta-D-glucuronoside glucuronosohydrolase (EC 3.2.1.31), encoded by pib:BBD41_09520.

trehalose degradation I (low osmolarity)
- H2O + Trehalose 6-phosphate <-> beta-D-Glucose + beta-D-Glucose 6-phosphate in the cytosol. R06113 (EC 3.2.1.122, 3.2.1.93), encoded by elp:P12B_c3817.

Isoflavonoid biosynthesis
- Vestitone + NADP <-> 2'-Hydroformononetin + NADPH + 2 H+ in the cytosol. 2',7-dihydroxy-4',5'-methylenedioxyisoflavone reductase (EC 1.3.1.45), encoded by aem:CK911_02585.

nitrate reduction I (denitrification)
- Nitrite [extracellular] + Nitrate [extracellular] <-> Nitrite [cytosol] + Nitrate [cytosol]. Trans-Rxn0-239.Cp, no gene assigned.

iron reduction and absorption
- 2 Fe2+ [extracellular] <-> 2 Fe2+ [cytosol]. RXN-9458.ce, no gene assigned.

type IV lipoteichoic acid biosynthesis (S. pneumoniae)
- Choline [extracellular] <-> Choline [cytosol]. choline transport via diffusion (extracellular to periplasm), no gene assigned.

L-methionine biosynthesis IV (archaea)
- 3 H+ + H2S + L-Aspartate4-semialdehyde + 2 Reduced-ferredoxins <-> H2O + Homocysteine + 2 Oxidized-ferredoxins in the cytosol. rxn41427_c (EC 2.8.1.m), no gene assigned.

L-lysine biosynthesis I
- Pyruvate + L-Aspartate4-semialdehyde -> Dihydrodipicolinate + 2 H2O + H+ in the cytosol. L-Aspartate-4-Semialdehyde Hydro-Lyase (Adding Pyruvate And Cyclizing) (EC 4.2.1.52), no gene assigned.